L-lysine degradation via saccharopine pathway in Methylosinus trichosporium OB3b

Class: Amino-acid degradation. Proteins placed by automatic annotation (unreviewed entries).

Sub-pathway: glutaryl-CoA from L-lysine
Step 6 of 6: dihydrolipoyllysine-residue succinyltransferase (EC 2.3.1.61). Genes: CQW49_16395 (A0A2D2D2Q4)
  N(6)-[(R)-dihydrolipoyl]-L-lysyl-[protein] + succinyl-CoA = N(6)-[(R)-S(8)-succinyldihydrolipoyl]-L-lysyl-[protein] + CoA [RHEA:15213]
